Other glycan degradation - Tepidiforma flava
KEGG pathway tfla00511
Organism: Tepidiforma flava (Prokaryotes > Bacteria > Chloroflexota > Tepidiforma)
Genes are placed on KEGG's reference pathway by orthology. The organism may not use every step.
Class: Metabolism > Glycan biosynthesis and metabolism

## Genes
- O0235_07465: alpha-L-fucosidase [K01206; EC 3.2.1.51]
